L-lysine biosynthesis via DAP pathway in Kitasatospora gansuensis

Class: Amino-acid biosynthesis. Proteins placed by automatic annotation (unreviewed entries).

Sub-pathway: (S)-tetrahydrodipicolinate from L-aspartate
Step 1 of 4: aspartate kinase (EC 2.7.2.4). Genes: F4556_003728 (A0A7W7WIG9)
  L-aspartate + ATP = 4-phospho-L-aspartate + ADP [RHEA:23776]
Step 2 of 4: aspartate-semialdehyde dehydrogenase (EC 1.2.1.11). Genes: asd (F4556_005586, A0A7W7SIR9)
  L-aspartate 4-semialdehyde + phosphate + NADP(+) = 4-phospho-L-aspartate + NADPH + H(+) [RHEA:24284]
Step 3 of 4: 4-hydroxy-tetrahydrodipicolinate synthase (EC 4.3.3.7). Genes: dapA (F4556_002135, A0A7W7S9X7)
  L-aspartate 4-semialdehyde + pyruvate = (2S,4S)-4-hydroxy-2,3,4,5-tetrahydrodipicolinate + H2O + H(+) [RHEA:34171]
Step 4 of 4: 4-hydroxy-tetrahydrodipicolinate reductase (EC 1.17.1.8). Genes: dapB (F4556_002138, A0A7W7WGY8)
  (S)-2,3,4,5-tetrahydrodipicolinate + NAD(+) + H2O = (2S,4S)-4-hydroxy-2,3,4,5-tetrahydrodipicolinate + NADH + H(+) [RHEA:35323]
  (S)-2,3,4,5-tetrahydrodipicolinate + NADP(+) + H2O = (2S,4S)-4-hydroxy-2,3,4,5-tetrahydrodipicolinate + NADPH + H(+) [RHEA:35331]

Sub-pathway: LL-2,6-diaminopimelate from (S)-tetrahydrodipicolinate (succinylase route)
Step 1 of 3: 2,3,4,5-tetrahydropyridine-2,6-dicarboxylate N-succinyltransferase (EC 2.3.1.117). Genes: dapD (F4556_004790, A0A7W7SF03)
  (S)-2,3,4,5-tetrahydrodipicolinate + succinyl-CoA + H2O = (S)-2-succinylamino-6-oxoheptanedioate + CoA [RHEA:17325]

Sub-pathway: DL-2,6-diaminopimelate from LL-2,6-diaminopimelate
Step 1 of 1: diaminopimelate epimerase (EC 5.1.1.7). Genes: dapF (F4556_002095, A0A7W7WHC5)
  (2S,6S)-2,6-diaminopimelate = meso-2,6-diaminopimelate [RHEA:15393]

Sub-pathway: L-lysine from DL-2,6-diaminopimelate
Step 1 of 1: diaminopimelate decarboxylase (EC 4.1.1.20). Genes: lysA (F4556_002475, A0A7W7SAJ9), lysA (F4556_004101, A0A7W7SFX3)
  meso-2,6-diaminopimelate + H(+) = L-lysine + CO2 [RHEA:15101]
